Pathway: Glycolysis / Gluconeogenesis - Robiginitalea rubriflava IMCC43444
KEGG pathway rrv00010
Organism: Robiginitalea rubriflava IMCC43444
Projected from a reference pathway through KEGG orthologs, so not all of it need apply to this organism.
Only part of this genome's gene assignments is listed here.
Class: Metabolism > Carbohydrate metabolism

Reactions
  alpha-D-Glucose => alpha-D-Glucose 6-phosphate. Polyphosphate + alpha-D-Glucose <=> Polyphosphate + alpha-D-Glucose 6-phosphate (R02189, EC 2.7.1.63). Catalysed by polyphosphate glucokinase: ppgK (ACT6NU_09955).
  Glycerone phosphate <=> D-Glyceraldehyde 3-phosphate. D-Glyceraldehyde 3-phosphate <=> Glycerone phosphate (R01015, EC 5.3.1.1). Catalysed by triosephosphate isomerase (TIM): tpiA (ACT6NU_10195).
  Phosphoenolpyruvate => Pyruvate. ATP + Pyruvate <=> ADP + Phosphoenolpyruvate (R00200, EC 2.7.1.40). Catalysed by pyruvate kinase: pyk (ACT6NU_06920).
  Enzyme N6-(dihydrolipoyl)lysine <=> Enzyme N6-(lipoyl)lysine. Enzyme N6-(dihydrolipoyl)lysine + NAD+ <=> Enzyme N6-(lipoyl)lysine + NADH + H+ (R07618, EC 1.8.1.4). Catalysed by dihydrolipoyl dehydrogenase: lpdA (ACT6NU_11590), lpdA (ACT6NU_12745).
  beta-D-Glucose => beta-D-Glucose 6-phosphate. Polyphosphate + beta-D-Glucose <=> Polyphosphate + beta-D-Glucose 6-phosphate (R02187, EC 2.7.1.63). Catalysed by polyphosphate glucokinase: ppgK.
  Acetate => Acetyl-CoA. ATP + Acetate + CoA <=> AMP + Diphosphate + Acetyl-CoA (R00235, EC 6.2.1.1). Catalysed by acetyl-CoA synthetase: acs (ACT6NU_11930).
